# Cagra.0578s0054 targets

Organism: Capsella grandiflora
Source: PlantRegMap
Method: promoter motif matches that lie in conserved elements or pass the FunTFBS conservation filter

Targets with a functional binding site (FunTFBS) (24):
Cagra.2460s0002, Cagra.13574s0002, Cagra.6748s0006, Cagra.1671s0388, Cagra.0612s0043, Cagra.1648s0001, Cagra.0228s0013, Cagra.0418s0013, Cagra.1642s0047, Cagra.2848s0038, Cagra.4396s0036, Cagra.0609s0004, Cagra.7053s0017, Cagra.2027s0004, Cagra.5323s0020, Cagra.2231s0015, Cagra.7865s0011, Cagra.8415s0002, Cagra.6845s0030, Cagra.1472s0008, Cagra.0802s0014, Cagra.0154s0032, Cagra.0802s0015, Cagra.7993s0010

Targets with a motif in a conserved element (81):
Cagra.0026s0027 Cagra.0026s0028 Cagra.0083s0006 Cagra.0114s0056 Cagra.0147s0049 Cagra.0147s0067 Cagra.0147s0068 Cagra.0495s0070 Cagra.0534s0009 Cagra.0551s0056 Cagra.0558s0016 Cagra.0568s0225 Cagra.0612s0001 Cagra.0612s0049 Cagra.0635s0023 Cagra.0664s0082 Cagra.0716s0048 Cagra.0799s0024 Cagra.0824s0042 Cagra.0834s0025 Cagra.0834s0030 Cagra.0891s0087 Cagra.0917s0066 Cagra.0922s0002 Cagra.0993s0082
Cagra.1013s0030 Cagra.10175s0001 Cagra.1085s0053 Cagra.1157s0023 Cagra.11928s0001 Cagra.13237s0003 Cagra.1365s0086 Cagra.1475s0003 Cagra.1508s0029 Cagra.1561s0002 Cagra.1569s0005 Cagra.1632s0005 Cagra.1707s0009 Cagra.1725s0034 Cagra.1725s0035 Cagra.17390s0002 Cagra.18121s0010 Cagra.1822s0078 Cagra.19062s0004 Cagra.1912s0015 Cagra.1934s0001 Cagra.1968s0095 Cagra.1981s0028 Cagra.2063s0001 Cagra.2175s0018
Cagra.2175s0019 Cagra.2252s0022 Cagra.2261s0012 Cagra.2350s0075 Cagra.2374s0052 Cagra.2374s0053 Cagra.2418s0011 Cagra.2471s0060 Cagra.2848s0023 Cagra.2961s0009 Cagra.3166s0023 Cagra.3166s0024 Cagra.3166s0068 Cagra.3514s0002 Cagra.3678s0010 Cagra.4003s0006 Cagra.4396s0012 Cagra.4396s0046 Cagra.4396s0065 Cagra.4399s0021 Cagra.5118s0048 Cagra.6369s0005 Cagra.6738s0001 Cagra.6745s0008 Cagra.6891s0004
Cagra.6942s0023 Cagra.7167s0002 Cagra.7717s0003 Cagra.7717s0004 Cagra.8367s0003 Cagra.9801s0022
